Organism: Mus musculus (translated from human by orthology)
Evidence: text mining, prediction, high-throughput screens or automatic expansion of pathway diagrams; not curated as such by hand

Text-mined or predicted regulation:
Transcription factors without a cited paper, each regulates transcription of [this gene product]: Ahr, Nr1h3 [ReMap, DoRothEA confidence D]; Cebpa, Ctcf, Fos, Foxa1, Gata3, Stat1, Tfap2c [PAZAR, DoRothEA confidence D]

Target: Hmgcll1
Identifier: Q8JZS7
Protein name: 3-hydroxy-3-methylglutaryl-CoA lyase, cytoplasmic